# Protein homeostasis > protein quality control > mitochondrial Hsp70 chaperone system > nucleotide exchange factor (MGE)

Organism: Selaginella moellendorffii
Source: MapMan bin assignment (PLAZA 5.0)

Genes assigned to this bin (1):
- SMO367G0619

Identifier: 19.1.3.3
Parent bin: Protein homeostasis > protein quality control > mitochondrial Hsp70 chaperone system
